A KEGG organism pathway
Organism: Tessaracoccus flavus (Prokaryotes > Bacteria > Actinomycetota > Tessaracoccus)
Derived from the reference map by orthology, which does not show that the pathway is active here.

## Reactions
  Anthraniloyl-CoA => 2-Methylquinolin-4-ol. Anthraniloyl-CoA + 2 Malonyl-CoA <=> 2-Methylquinolin-4-ol + 3 CO2 + 3 CoA (R12049, EC 2.3.1.-). Catalysed by acyl carrier protein: RPIT_05200.
  O-Phospho-L-serine => N-[(2S)-2-Amino-2-carboxyethyl]-L-glutamate. O-Phospho-L-serine + L-Glutamate <=> N-[(2S)-2-Amino-2-carboxyethyl]-L-glutamate + Orthophosphate (R11705, EC 2.5.1.140). Catalysed by N-(2-amino-2-carboxyethyl)-L-glutamate synthase: RPIT_03115.

The pathway described above: Biosynthesis of various antibiotics - Tessaracoccus flavus
KEGG pathway tfl00998
Class: Metabolism > Biosynthesis of other secondary metabolites
